L-threonine biosynthesis in Mucor lusitanicus CBS 277.49

Class: Amino-acid biosynthesis. Proteins placed by automatic annotation (unreviewed entries).

Sub-pathway: L-threonine from L-aspartate
Step 3 of 5: homoserine dehydrogenase (EC 1.1.1.3). Genes: MUCCIDRAFT_111394 (A0A168K687), MUCCIDRAFT_187071 (A0A168K8M4)
  L-homoserine + NADP(+) = L-aspartate 4-semialdehyde + NADPH + H(+) [RHEA:15761]
Step 4 of 5: homoserine kinase (EC 2.7.1.39). Genes: MUCCIDRAFT_108030 (A0A162TFK5)
  L-homoserine + ATP = O-phospho-L-homoserine + ADP + H(+) [RHEA:13985]

Not placed at a step:
Other members. Genes: MUCCIDRAFT_163666 (A0A162Z0K0)
